Glycine biosynthesis in Mannheimia bovis

Class: Amino-acid biosynthesis. Proteins placed by automatic annotation (unreviewed entries).

Sub-pathway: glycine from L-serine
Step 1 of 1: glycine hydroxymethyltransferase (EC 2.1.2.1). Genes: glyA (ICJ55_04915, A0A7H1C515)
  (6R)-5,10-methylene-5,6,7,8-tetrahydrofolate + glycine + H2O = (6S)-5,6,7,8-tetrahydrofolate + L-serine [RHEA:15481]
